L-kynurenine degradation in Bombycilla garrulus

Class: Amino-acid degradation. Proteins placed by automatic annotation (unreviewed entries).

Sub-pathway: kynurenate from L-kynurenine
Step 1 of 2: kynurenine--oxoglutarate transaminase (EC 2.6.1.7); cysteine-S-conjugate beta-lyase (EC 4.4.1.13); kynurenine--glyoxylate transaminase (EC 2.6.1.63). Genes: Kyat3 (BOMGAR_R02814, A0A7L1MDC8)
  L-kynurenine + 2-oxoglutarate = kynurenate + L-glutamate + H2O [RHEA:65560]
  an S-substituted L-cysteine + H2O = a thiol + pyruvate + NH4(+) [RHEA:18121]
  L-kynurenine + glyoxylate = kynurenate + glycine + H2O [RHEA:65896]
  3-hydroxy-L-kynurenine + glyoxylate = xanthurenate + glycine + H2O [RHEA:65900]
